Dimethylallyl diphosphate biosynthesis in Ditibartonella apis

Class: Isoprenoid biosynthesis. Proteins placed by automatic annotation (unreviewed entries).

Sub-pathway: dimethylallyl diphosphate from (2E)-4-hydroxy-3-methylbutenyl diphosphate
Step 1 of 1: 4-hydroxy-3-methylbut-2-enyl diphosphate reductase (EC 1.17.7.4). Genes: ispH (PEB0149_006850, A0A1R0F8H5)
  isopentenyl diphosphate + 2 oxidized [2Fe-2S]-[ferredoxin] + H2O = (2E)-4-hydroxy-3-methylbut-2-enyl diphosphate + 2 reduced [2Fe-2S]-[ferredoxin] + 2 H(+) [RHEA:24488]
  dimethylallyl diphosphate + 2 oxidized [2Fe-2S]-[ferredoxin] + H2O = (2E)-4-hydroxy-3-methylbut-2-enyl diphosphate + 2 reduced [2Fe-2S]-[ferredoxin] + 2 H(+) [RHEA:24825]
